Protoheme biosynthesis in Bradyrhizobium macuxiense

Class: Porphyrin-containing compound metabolism. Proteins placed by automatic annotation (unreviewed entries).

Sub-pathway: protoheme from protoporphyrin-IX
Step 1 of 1: protoporphyrin ferrochelatase (EC 4.98.1.1); coproporphyrin ferrochelatase (EC 4.99.1.9). Genes: hemH (AS156_07290, A0A120FML7), hemH (FBZ93_10596, A0A560LXZ6)
  heme b + 2 H(+) = protoporphyrin IX + Fe(2+) [RHEA:22584]
  Fe-coproporphyrin III + 2 H(+) = coproporphyrin III + Fe(2+) [RHEA:49572]
